Organism: Micromonas commoda
Source: MapMan bin assignment (PLAZA 5.0)

Genes assigned to this bin (2):
- MCO14G106
- MCO14G019

MapMan bin: Protein homeostasis > protein quality control > mitochondrial Hsp70 chaperone system > nucleotide exchange factor (MGE)
Identifier: 19.1.3.3
Parent bin: Protein homeostasis > protein quality control > mitochondrial Hsp70 chaperone system
